Xylogalacturonan biosynthesis

Organism: Citrus clementina
Source: Plant Reactome R-CCL-5655010; GO: xylogalacturonan metabolic process (GO:0010398)

Inferred computationally, by protein orthology, from the curated rice pathway; names of forms and residue numbers follow that pathway's proteins.

Parent pathway: Carbohydrate metabolism

Steps:

Step 1. homogalacturonan + UDP-xyl => xylogalacturonan + UDP
homogalacturonan + UDP-Xyl => xylogalacturonan + UDP
Location: Golgi lumen
Catalyst: xylosyltransferase, UDP-xylosyltransferase activity
Where:
  UDP-Xyl = UDP-alpha-D-xylose(2-)
  xylosyltransferase = any of Homologues of XGD like (LOC_Os06g46700), Homologues of XGD like (LOC_Os07g09050)
  Homologues of XGD like (LOC_Os06g46700) = any of LOC18055830, LOC18054474
  Homologues of XGD like (LOC_Os07g09050) = any of LOC18038803, LOC18051733

Genes (4): LOC18038803, LOC18051733, LOC18054474, LOC18055830